One subsystem of EMBL GEMs Treponema primitia ZAS 1, a genome-scale metabolic model of Treponema primitia ZAS 1: 3 reactions.
The model file names no subsystems; reactions are grouped by the subsystem or pathway that their identifiers have in BiGG, VMH, KEGG or MetaCyc, so a group may be only a fragment of its pathway.

- Dihydroneopterin -> Glycolaldehyde + 2 Amino 4 hydroxy 6 hydroxymethyl 7 8 dihydropteridine in the cytosol. Dihydroneopterin aldolase, no gene assigned.
- 4-Aminobenzoate + 2 Amino 4 hydroxy 6 hydroxymethyl 7 8 dihydropteridine -> Dihydropteroate + H2O in the cytosol. Dihydropteroate synthase, no gene assigned.
- Chorismate + Ammonium -> 4-amino-4-deoxychorismate + H2O in the cytosol. PABB (EC 2.6.1.85), no gene assigned.

Subsystem: Folate biosynthesis